Reactions with no subsystem in Succiniclasticum ruminis DSM 11005
Subsystem of AGORA2 Succiniclasticum ruminis DSM 11005, a genome-scale metabolic model of Succiniclasticum ruminis DSM 11005, version 2.01. It holds 5 reactions and 1 gene.

1. ATP synthase (four protons for one ATP), periplasmatic
   ADP [cytosol] + 4 H+ [periplasm] + phosphate [cytosol] → ATP [cytosol] + H2O [cytosol] + 3 H+ [cytosol]

2. Nitrate reductase (Menaquinol-8), periplasmatic
   2 H+ [cytosol] + Menaquinol 8 [cytosol] + Nitrate [cytosol] → H2O [cytosol] + 2 H+ [periplasm] + Menaquinone 8 [cytosol] + Nitrite [cytosol]

3. bio1
   0.0079397 10-Formyltetrahydrofolate + 0.0079397 2-Demethylmenaquinone 8 + 0.0079397 5-Methyltetrahydrofolate + 0.0079397 acyl carrier protein + 0.0018061 Peptidoglycan polymer (n subunits) + 0.0079397 Adenosylcobalamin + 0.26756 L-alanine + 0.0079397 S-Adenosyl-L-methionine + 0.1934 L-arginine + 0.14833 L-asparagine + 0.14833 L-aspartate + 41.2914 ATP + 0.0079397 calcium(2+) + 0.0079397 Chloride + 0.0085871 cardiolipin (tetraoctadecanoyl, n-C18:0) + 0.0085871 cardiolipin (14-methyl-hexadecanoyl, anteiso-C17) + 0.0085871 cardiolipin (15-methyl-hexadecanoyl, iso-C17) + 0.0079397 CoA + 0.0079397 Co2+ + 0.025039 core oligosaccharide lipid A + 0.026124 CTP + 0.0079397 Cu2+ + 0.056954 L-cysteine + 0.013679 dATP + 0.013195 dCTP + 0.013195 dGTP + DNA replication + 0.02504 dTDP-L-rhamnose + 0.013679 dTTP + 0.0079397 FAD + 0.0079397 Fe2+ + 0.0079397 Fe3+ + 0.261 L-glutamine + 0.261 L-glutamate + 0.40933 Glycine + 0.0079397 Reduced glutathione + 0.042403 GTP + 41.257 H+ + 0.081948 L-histidine + 0.27043 L-isoleucine + 0.0079397 potassium + 0.02504 KDO(2)-lipid IV(A) with laurate + 0.34746 L-leucine + 0.3237 L-lysine + 0.1135 L-methionine + 0.0079397 magnesium + 0.0079397 Mn2+ + 0.0079397 Menaquinone 8 + 0.0079397 NAD+ + 0.0079397 NADP+ + 0.0085871 phosphatidylethanolamine (dioctadecanoyl, n-C18:0) + 0.0085871 Phosphatidylethanolamine (14-methyl-hexadecanoyl, anteiso-C17) + 0.0085871 Phosphatidylethanolamine (15-methyl-hexadecanoyl, iso-C17) + 0.0085871 Phosphatidylglycerol (dioctadecanoyl, n-C18:0) + 0.0085871 Phosphatidylglycerol (14-methyl-hexadecanoyl, anteiso-C17) + 0.0085871 Phosphatidylglycerol (15-methyl-hexadecanoyl, iso-C17) + 0.17619 L-phenylalanine + 0.0079397 Protoheme + 0.16103 L-proline + Protein biosynthesis + 0.0079397 Putrescine + 0.0079397 Pyridoxal 5-phosphate + 0.0079397 Ubiquinone-8 + 0.0079397 Riboflavin + RNA transcription + 0.21675 L-serine + 0.0079397 Siroheme + 0.0079397 sulfate + 0.0079397 Spermidine + 0.0079397 5,6,7,8-Tetrahydrofolate + 0.0079397 Thiamine diphosphate + 0.18684 L-threonine + 0.054496 L-tryptophan + 0.11104 L-tyrosine + 0.0018061 Undecaprenyl diphosphate + 0.028225 UTP + 0.30772 L-valine + 0.0079397 Zinc → 0.0072242 Peptidoglycan polymer (n-1 subunits) + 41.257 ADP + 0.0079397 apoprotein + Produced biomass + 0.0079397 Cobinamide + 0.0079397 5,6-Dimethylbenzimidazole + 45.354 H2O + 41.2491 phosphate + 0.18489 Diphosphate  (cytosol)

4. nitrite Reductase (NADH), EC 1.7.1.15
   5 H+ + 3 NADH + Nitrite → 2 H2O + 3 NAD+ + Ammonium  (cytosol)
   Genes: unknown gene and BLQ46_RS09295 and unknown gene
   MetaNetX MNXR83471

5. Nitrite reductase (NADP), EC 1.7.1.4
   5 H+ + 3 NADPH + Nitrite → 2 H2O + 3 NADP+ + Ammonium  (cytosol)
   Genes: BLQ46_RS09295
   MetaNetX MNXR83472